NAD metabolism in Turicibacter sanguinis ERR1022280
Subsystem of AGORA2 Turicibacter sanguinis ERR1022280, a genome-scale metabolic model of Turicibacter sanguinis ERR1022280, version 2.01. It holds 11 reactions and 10 genes.

1. NAD Kinase, EC 2.7.1.23
   ATP + NAD+ → ADP + H+ + NADP+  (cytosol)
   Genes: ERR1022280.contigs.RAST.CDS.1601
   Rhea 18632; KEGG R00104; MetaNetX MNXR101882

2. NAD kinase (dTTP), EC 2.7.1.23
   dTTP + NAD+ → dTDP + H+ + NADP+  (cytosol)
   Genes: ERR1022280.contigs.RAST.CDS.1601
   MetaNetX MNXR94325

3. Purine-Nucleoside Phosphorylase, EC 2.4.2.-, 2.4.2.1
   phosphate + N-Ribosylnicotinamide ⇌ H+ + Nicotinamide + alpha-D-Ribose 1-phosphate  (cytosol)
   Genes: ERR1022280.contigs.RAST.CDS.2820
   KEGG R02294; MetaNetX MNXR103048

4. nicotinamidase, EC 3.5.1.19
   H2O + Nicotinamide → Nicotinate + Ammonium  (cytosol)
   Genes: ERR1022280.contigs.RAST.CDS.710
   MetaNetX MNXR83458

5. NAPRTase, EC 2.4.2.11
   H+ + Nicotinate + 5-Phospho-alpha-D-ribose 1-diphosphate → Nicotinate D-ribonucleotide + Diphosphate  (cytosol)
   Genes: ERR1022280.contigs.RAST.CDS.709
   MetaNetX MNXR101910

6. Nicotinate-Nucleotide Adenylyltransferase, EC 2.7.7.1, 2.7.7.18
   ATP + H+ + Nicotinate D-ribonucleotide → Deamino-NAD+ + Diphosphate  (cytosol)
   Genes: ERR1022280.contigs.RAST.CDS.752
   Rhea 22863; KEGG R03005; MetaNetX MNXR101978

7. NAD synthase (nh3), EC 6.3.1.5, 6.3.5.1
   ATP + Deamino-NAD+ + Ammonium → AMP + H+ + NAD+ + Diphosphate  (cytosol)
   Genes: ERR1022280.contigs.RAST.CDS.753
   Rhea 21191; KEGG R00189; MetaNetX MNXR101897

8. NAD Synthase (Glutamine-Hydrolysing), EC 6.3.5.1
   ATP + Deamino-NAD+ + L-glutamine + H2O → AMP + L-glutamate + H+ + NAD+ + Diphosphate  (cytosol)
   Genes: ERR1022280.contigs.RAST.CDS.753
   Rhea 24387; KEGG R00257; MetaNetX MNXR97678

9. Nicotinate-nucleotide dimethylbenzimidazole phosphoribosyltransferase, EC 2.4.2.21
   5,6-Dimethylbenzimidazole + Nicotinate D-ribonucleotide → N1-(5-Phospho-alpha-D-ribosyl)-5,6-dimethylbenzimidazole + H+ + Nicotinate  (cytosol)
   Genes: ERR1022280.contigs.RAST.CDS.2603
   MetaNetX MNXR3837

10. nucleotide phosphatase, EC 2.4.2.1
   H+ + Nicotinate + alpha-D-Ribose 1-phosphate ⇌ Nicotinate D-ribonucleoside + phosphate  (cytosol)
   Genes: ERR1022280.contigs.RAST.CDS.2820
   MetaNetX MNXR3856

11. Nicotinate D-Ribonucleotide Phosphohydrolase, EC 3.1.3.-, 3.1.3.5
   H2O + Nicotinate D-ribonucleotide → Nicotinate D-ribonucleoside + phosphate  (cytosol)
   Genes: ERR1022280.contigs.RAST.CDS.2762 or ERR1022280.contigs.RAST.CDS.1854 or ERR1022280.contigs.RAST.CDS.2764
   Rhea 30938; KEGG R03346; MetaNetX MNXR102027